Organism: Anthoceros agrestis
Source: MapMan bin assignment (PLAZA 5.0)

Genes assigned to this bin (4):
AagrBONN_evm.TU.Sc2ySwM_368.2444, AagrBONN_evm.TU.Sc2ySwM_368.3269, AagrBONN_evm.TU.Sc2ySwM_368.3272, AagrBONN_evm.TU.Sc2ySwM_368.3295

MapMan bin: Cell cycle organisation > mitosis and meiosis > chromosome segregation > centromere assembly and maintenance > chromosome passenger complex (CPC) > component BORR
Identifier: 13.3.2.2.1.3
Parent bin: Cell cycle organisation > mitosis and meiosis > chromosome segregation > centromere assembly and maintenance > chromosome passenger complex (CPC)
